3-deoxy-D-manno-octulosonate biosynthesis in Janthinobacterium violaceinigrum

Class: Carbohydrate biosynthesis. Proteins placed by automatic annotation (unreviewed entries).

Sub-pathway: 3-deoxy-D-manno-octulosonate from D-ribulose 5-phosphate
Step 2 of 3: 3-deoxy-8-phosphooctulonate synthase (EC 2.5.1.55). Genes: kdsA (GCN75_26190, A0A6I1HV34)
  D-arabinose 5-phosphate + phosphoenolpyruvate + H2O = 3-deoxy-alpha-D-manno-2-octulosonate-8-phosphate + phosphate [RHEA:14053]
